Organism: Arabidopsis thaliana
Source: PlantRegMap

Targets from ChIP-seq or literature (5):
ADH1, LTI78, NATA1, COR15A, KIN1

Regulon: HOS10 targets
Transcription factor gene: AT1G35515
